Organism: Manihot esculenta
Source: MapMan bin assignment (MapMan store resource 540)

Genes assigned to this bin (2):
- LOC110608698 (serine racemase)
- LOC110608699 (serine racemase)

MapMan bin: Amino acid metabolism > amino acid racemization > PLP-dependent serine racemase
Identifier: 4.7.1
Parent bin: Amino acid metabolism > amino acid racemization
